One subsystem of EMBL GEMs Microbacterium mangrovi MUSC 115, a genome-scale metabolic model of Microbacterium mangrovi MUSC 115: 3 reactions and 2 genes.
The model file names no subsystems; reactions are grouped by the subsystem or pathway that their identifiers have in BiGG, VMH, KEGG or MetaCyc, so a group may be only a fragment of its pathway.

1. Benzyl alcohol dehydrogenase, EC 1.1.1.90
   NAD+ + Benzyl alcohol ⇌ H+ + NADH + Benzaldehyde  (cytosol)
   Genes: WP_039403090.1

2. Benzaldehyde dehydrogenase, EC 1.2.1.29
   H2O + NAD+ + Benzaldehyde → 2 H+ + NADH + Benzoate  (cytosol)
   Genes: WP_039397583.1

3. VNDH 2, EC 1.2.1.64
   H2O + NAD+ + 4-Hydroxybenzaldehyde → 4-Hydroxybenzoate + 2 H+ + NADH  (cytosol)
   Genes: WP_039397583.1

Subsystem: Aromatic Compound degradation